# Protein biosynthesis > ribosome biogenesis > small ribosomal subunit (SSU) > SSU proteome > component RPS20

Organism: Lotus japonicus
Source: MapMan bin assignment (PLAZA 5.0)

Genes assigned to this bin (2):
- Lj1g0016377
- Lj6g0019454

Identifier: 17.1.3.1.22
Parent bin: Protein biosynthesis > ribosome biogenesis > small ribosomal subunit (SSU) > SSU proteome
